RNA degradation - Melitaea cinxia (Glanville fritillary)
KEGG pathway mcix03018
Organism: Melitaea cinxia (Glanville fritillary) (Eukaryotes > Animals > Insects > Lepidoptera)
Derived from the reference map by orthology, which does not show that the pathway is active here.
Class: Genetic Information Processing > Folding, sorting and degradation

The correct processing, quality control and turnover of cellular RNA molecules are critical to many aspects in the expression of genetic information. In eukaryotes, two major pathways of mRNA decay exist and both pathways are initiated by poly(A) shortening of the mRNA. In the 5' to 3' pathway, this is followed by decapping which then permits the 5' to 3' exonucleolytic degradation of transcripts. In the 3' to 5' pathway, the exosome, a large multisubunit complex, plays a key role. The exosome exists in archaeal cells, too. In bacteria, endoribonuclease E, a key enzyme involved in RNA decay and processing, organizes a protein complex called degradosome. RNase E or R interacts with the phosphate-dependent exoribonuclease polynucleotide phosphorylase, DEAD-box helicases, and additional factors in the RNA-degrading complex.

Interactions and regulation (reference wiring, genes placed by orthology)
* Key: -> activation, -| inhibition, => induced expression, =| repressed expression, --- binding, -+- dissociation, ..> indirect effect, -/- lost interaction, ... state change.
* PAN2 --- PAN3
* Pabp --- Tob
* Pabp -> PAN3 (binding/association)
* Pabp -> 123670189 [CNOT7_8]/123670386 [CNOT7_8]

Genes
* Dcps (123667645): m7GpppX diphosphatase [K12584; EC 3.6.1.59]
* Csl4 (123665057): exosome complex component CSL4 [K07573]
* Rrp4 (123660957): exosome complex component RRP4 [K03679]
* Rrp40 (123656244): exosome complex component RRP40 [K03681]
* 123669867: exosome complex component RRP43-like [K12586]
* 123665439: exosome complex component MTR3-like [K12587]
* Rrp42 (123655954): exosome complex component RRP42 [K12589]
* Ski6 (123664535): exosome complex component RRP41 [K11600]
* Rrp46 (123662307): exosome complex component RRP46 [K12590]
* Rrp45 (123670044): exosome complex component RRP45 [K03678]
* Dis3 (123655245): exosome complex exonuclease RRP44 [K12585; EC 3.1.13.-]
* Rrp6 (123669011): exosome component 10 [K12591; EC 3.1.13.-]
* 123661032: nuclear nucleic acid-binding protein C1D-like [K12592]
* Mpp6 (123669433): M-phase phosphoprotein 6 [K12593]
* 123665540: non-canonical poly(A) RNA polymerase protein Trf4-1-like [K03514; EC 2.7.7.19]
* Mtr4 (123657490): exosome RNA helicase MTR4 [K12598; EC 5.6.2.6]
* tst (123662098): helicase SKI2W [K12599; EC 5.6.2.6]
* 123653502: tetratricopeptide repeat protein 37 [K12600]
* 123658999: WD repeat-containing protein 61 [K12602]
* 123659078: WD repeat-containing protein 61-like [K12602]
* 123659267: WD repeat-containing protein 61-like [K12602]
* twin (123657939): CCR4-NOT transcription complex subunit 6 [K12603; EC 3.1.13.4]
* Not1 (123668679): CCR4-NOT transcription complex subunit 1 [K12604]
* Rga (123663858): regulator of gene activity [K12605]
* Not3 (123656549): CCR4-NOT transcription complex subunit 3 [K12580]
* Cnot4 (123666439): dual specificity protein kinase splA [K10643; EC 2.3.2.27]
* 123670189: CCR4-NOT transcription complex subunit 7-like [K12581]
* 123670386: CCR4-NOT transcription complex subunit 7-like [K12581]
* Rcd-1 (123663987): CCR4-NOT transcription complex subunit 9 [K12606]
* Not10 (123663170): CCR4-NOT transcription complex subunit 10 [K12607]
* Rhau (123660730): ATP-dependent DNA/RNA helicase DHX36-like [K14442; EC 5.6.2.6]
* 123653442: pre-piRNA 3'-exonuclease trimmer-like [K01148; EC 3.1.13.4]
* Parn (123657042): poly(A)-specific ribonuclease PARN-like [K01148; EC 3.1.13.4]
* Tob (123653630): protein Tob1 [K14443]
* Pabp (123656563): polyadenylate-binding protein 1-A [K13126]
* PAN2 (123656150): PAN2-PAN3 deadenylation complex catalytic subunit PAN2 [K12571; EC 3.1.13.4]
* PAN3 (123668926): PAN2-PAN3 deadenylation complex subunit PAN3 [K12572]
* DCP1 (123656738): mRNA-decapping enzyme 1A [K12611; EC 3.-.-.-]
* DCP2 (123659316): m7GpppN-mRNA hydrolase [K12613; EC 3.6.1.62]
* me31B (123655705): ATP-dependent RNA helicase me31b [K12614; EC 5.6.2.7]
* Edc3 (123661366): enhancer of mRNA-decapping protein 3 [K12615]
* Ge-1 (123669692): LOW QUALITY PROTEIN: enhancer of mRNA-decapping protein 4-like [K12616]
* pcm (123654203): 5'-3' exoribonuclease 1 [K12618; EC 3.1.13.-]
* Rat1 (123662432): 5'-3' exoribonuclease 2 homolog [K12619; EC 3.1.13.-]
* LSm1 (123658358): U6 snRNA-associated Sm-like protein LSm1 [K12620]
* 123668182: U6 snRNA-associated Sm-like protein LSm2 [K12621]
* LSm3 (123660435): U6 snRNA-associated Sm-like protein LSm3 [K12622]
* 123665970: U6 snRNA-associated Sm-like protein LSm4 [K12623]
* 123656869: U6 snRNA-associated Sm-like protein LSm5 [K12624]
* 123664564: U6 snRNA-associated Sm-like protein LSm6 [K12625]
* LSm7 (123660251): U6 snRNA-associated Sm-like protein LSm7 [K12626]
* 123657571: U6 snRNA-associated Sm-like protein LSm8 [K12627]
* Eno (123656716): enolase [K01689; EC 4.2.1.11]
* 123668650: alpha-enolase-like [K01689; EC 4.2.1.11]
* PNPase (123662441): polyribonucleotide nucleotidyltransferase 1, mitochondrial [K00962; EC 2.7.7.8]
* Pfk (123656724): ATP-dependent 6-phosphofructokinase [K00850; EC 2.7.1.11]
* Hsc70-5 (123667102): heat shock 70 kDa protein cognate 5 [K04043]
* 123660381: heat shock protein 60A-like [K04077; EC 5.6.1.7]
* 123662510: 63 kDa chaperonin, mitochondrial-like [K04077; EC 5.6.1.7]
